# Secondary metabolism > phenolics > flavonoid biosynthesis > isoflavonoids > 2-hydroxyisoflavanone dehydratase

Organism: Glycine max
Source: MapMan bin assignment (MapMan store resource 533)

Genes assigned to this bin (7):
HIDH, LOC100785409, LOC100814777, LOC111043202, LOC100795872, glyma.11g004200, LOC100813532

Identifier: 9.2.2.9.2
Parent bin: Secondary metabolism > phenolics > flavonoid biosynthesis > isoflavonoids
